AGORA2 Prevotella brevis ATCC 19188: Phenylalanine metabolism
Organism: Prevotella brevis ATCC 19188
11 reactions and 10 genes.
Reactions are grouped by the subsystem they have in other AGORA2 strains.

reaction | equation | compartment | EC | gene rule | PMID
DDPA: 3-deoxy-D-arabino-heptulosonate 7-phosphate synthetase | D-Erythrose 4-phosphate + H2O + Phosphoenolpyruvate => 2-Dehydro-3-deoxy-D-arabino-heptonate 7-phosphate + phosphate | cytoplasm | 4.1.2.15 | unknown gene and g.242253.CDS.678 and unknown gene | -
DHQS: 3-dehydroquinate synthase | 2-Dehydro-3-deoxy-D-arabino-heptonate 7-phosphate => 3-Dehydroquinate + phosphate | cytoplasm | 4.2.3.4 | g.242253.CDS.2254 | -
DHQTi: 3-dehydroquinate dehydratase, irreversible | 3-Dehydroquinate => 3-Dehydroshikimate + H2O | cytoplasm | 4.2.1.10 | g.242253.CDS.2445 | -
SHK3Dr: shikimate dehydrogenase | 3-Dehydroshikimate + H+ + NADPH <=> NADP+ + Shikimate | cytoplasm | 1.1.1.25 | g.242253.CDS.247 | -
SHKK: shikimate kinase | ATP + Shikimate => ADP + H+ + Shikimate 5-phosphate | cytoplasm | 2.7.1.71 | g.242253.CDS.626 | -
PSCVT: 3-phosphoshikimate 1-carboxyvinyltransferase | Phosphoenolpyruvate + Shikimate 5-phosphate <=> 5-O-(1-Carboxyvinyl)-3-phosphoshikimate + phosphate | cytoplasm | 2.5.1.19 | g.242253.CDS.1739 | -
CHORS: chorismate synthase | 5-O-(1-Carboxyvinyl)-3-phosphoshikimate => chorismate + phosphate | cytoplasm | 4.2.3.5 | g.242253.CDS.292 | -
CHORM: chorismate mutase | chorismate => Prephenate | cytoplasm | 5.4.99.5 | - | -
LARGNAT: L-arogenate:2-oxoglutarate aminotransferase | L-Arogenate + Oxaloacetate <=> L-aspartate + Prephenate | cytoplasm | 2.6.1.57 | g.242253.CDS.443 | -
PPNDH: prephenate dehydratase | H+ + Prephenate => CO2 + H2O + keto-phenylpyruvate | cytoplasm | 4.2.1.51 | g.242253.CDS.854 | -
PHETA1: Phenylalanine Transaminase | 2-Oxoglutarate + L-phenylalanine <=> L-glutamate + keto-phenylpyruvate | cytoplasm | 2.6.1.1, 2.6.1.42, 2.6.1.5, 2.6.1.57, 2.6.1.58, 2.6.1.9 | g.242253.CDS.443 or (g.242253.CDS.1858 and unknown gene) | -

Genes: g.242253.CDS.292, g.242253.CDS.678, g.242253.CDS.2254, g.242253.CDS.2445, g.242253.CDS.443, g.242253.CDS.1858, g.242253.CDS.854, g.242253.CDS.1739, g.242253.CDS.247, g.242253.CDS.626